Organism: Sphingomonas guangdongensis. Proteins placed by automatic annotation (unreviewed entries).

Sub-pathway: L-isoleucine from 2-oxobutanoate
Step 1 of 4: acetolactate synthase (EC 2.2.1.6). Genes: SAMN06297144_2320 (A0A285QZA3), SAMN06297144_2321 (A0A285R4B9)
  2 pyruvate + H(+) = (2S)-2-acetolactate + CO2 [RHEA:25249]
Step 2 of 4: ketol-acid reductoisomerase (NADP(+)) (EC 1.1.1.86); ketol-acid reductoisomerase [NAD(P)(+)] (EC 1.1.1.383). Genes: ilvC (SAMN06297144_2319, A0A285QZ09)
  (2R)-2,3-dihydroxy-3-methylbutanoate + NADP(+) = (2S)-2-acetolactate + NADPH + H(+) [RHEA:22068]
  (2R,3R)-2,3-dihydroxy-3-methylpentanoate + NADP(+) = (S)-2-ethyl-2-hydroxy-3-oxobutanoate + NADPH + H(+) [RHEA:13493]
Step 3 of 4: dihydroxy-acid dehydratase (EC 4.2.1.9). Genes: ilvD (SAMN06297144_2644, A0A285R586)
  (2R,3R)-2,3-dihydroxy-3-methylpentanoate = (S)-3-methyl-2-oxopentanoate + H2O [RHEA:27694]
  (2R)-2,3-dihydroxy-3-methylbutanoate = 3-methyl-2-oxobutanoate + H2O [RHEA:24809]
Step 4 of 4: branched-chain-amino-acid transaminase (EC 2.6.1.42). Genes: SAMN06297144_0013 (A0A285QAG9)
  L-valine + 2-oxoglutarate = 3-methyl-2-oxobutanoate + L-glutamate [RHEA:24813]
  L-leucine + 2-oxoglutarate = 4-methyl-2-oxopentanoate + L-glutamate [RHEA:18321]
  L-isoleucine + 2-oxoglutarate = (S)-3-methyl-2-oxopentanoate + L-glutamate [RHEA:24801]

Pathway: L-isoleucine biosynthesis (amino-acid biosynthesis) in Sphingomonas guangdongensis.
